Beta oxidation of odd-chain fatty acids (mitochondrial) in Sus scrofa
Subsystem of 9823 (GEMsforTrophicLevels), a genome-scale metabolic model of Sus scrofa. It holds 38 reactions and 12 genes.

reaction | equation | compartment | EC | gene rule | PMID
Medium-Chain Acyl Coenzyme A Dehydrogenase | FAD + heneicosanoyl-CoA -> (2E)-heneicosenoyl-CoA + FADH2 | mitochondria | 1.3.8.7, 1.3.8.8, 1.3.8.9, 1.3.99.- | ACADM or ACADL or ACADVL or ACAD9 | -
Enoyl Coenzyme A Hydratase | (2E)-heneicosenoyl-CoA + H2O -> 3-hydroxyheneicosanoyl-CoA | mitochondria | 4.2.1.17 | HADHA and ECHS1 and EHHADH | -
3-Hydroxyacyl Coenzyme A Dehydrogenase | 3-hydroxyheneicosanoyl-CoA + NAD+ -> 3-oxoheneicosanoyl-CoA + H+ + NADH | mitochondria | 1.1.1.35, 1.1.1.211 | HADHA and HADH and HSD17B10 | -
Acetyl Coenzyme A C-Acyltransferase | 3-oxoheneicosanoyl-CoA + CoA -> acetyl-CoA + nonadecanoyl-CoA | mitochondria | 2.3.1.16, 1.1.1.211 | ACAA2 and HADHB and HADHA | -
Medium-Chain Acyl Coenzyme A Dehydrogenase | FAD + nonadecanoyl-CoA -> (2E)-nonadecenoyl-CoA + FADH2 | mitochondria | 1.3.8.7, 1.3.8.8, 1.3.8.9, 1.3.99.- | ACADM or ACADL or ACADVL or ACAD9 | -
Enoyl Coenzyme A Hydratase | (2E)-nonadecenoyl-CoA + H2O -> 3-hydroxynonadecanoyl-CoA | mitochondria | 4.2.1.17 | HADHA and ECHS1 and EHHADH | -
3-Hydroxyacyl Coenzyme A Dehydrogenase | 3-hydroxynonadecanoyl-CoA + NAD+ -> 3-oxononadecanoyl-CoA + H+ + NADH | mitochondria | 1.1.1.35, 1.1.1.211 | HADHA and HADH and HSD17B10 | -
Acetyl Coenzyme A C-Acyltransferase | 3-oxononadecanoyl-CoA + CoA -> acetyl-CoA + heptadecanoyl-CoA | mitochondria | 2.3.1.16, 1.1.1.211 | ACAA2 and HADHB and HADHA | -
Medium-Chain Acyl Coenzyme A Dehydrogenase | FAD + heptadecanoyl-CoA -> (2E)-heptadecenoyl-CoA + FADH2 | mitochondria | 1.3.8.7, 1.3.8.8, 1.3.8.9, 1.3.99.- | ACADM or ACADL or ACADVL or ACAD9 | -
Enoyl Coenzyme A Hydratase | (2E)-heptadecenoyl-CoA + H2O -> 3-hydroxyheptadecanoyl-CoA | mitochondria | 4.2.1.17 | HADHA and ECHS1 and EHHADH | -
3-Hydroxyacyl Coenzyme A Dehydrogenase | 3-hydroxyheptadecanoyl-CoA + NAD+ -> 3-oxoheptadecanoyl-CoA + H+ + NADH | mitochondria | 1.1.1.35, 1.1.1.211 | HADHA and HADH and HSD17B10 | -
Acetyl Coenzyme A C-Acyltransferase | 3-oxoheptadecanoyl-CoA + CoA -> acetyl-CoA + pentadecanoyl-CoA | mitochondria | 2.3.1.16, 1.1.1.211 | ACAA2 and HADHB and HADHA | -
Medium-Chain Acyl Coenzyme A Dehydrogenase | FAD + pentadecanoyl-CoA -> (2E)-pentadecenoyl-CoA + FADH2 | mitochondria | 1.3.8.7, 1.3.8.8, 1.3.8.9, 1.3.99.- | ACADM or ACADL or ACADVL or ACAD9 | -
Enoyl Coenzyme A Hydratase | (2E)-pentadecenoyl-CoA + H2O -> 3-hydroxypentadecanoyl-CoA | mitochondria | 4.2.1.17 | HADHA and ECHS1 and EHHADH | -
3-Hydroxyacyl Coenzyme A Dehydrogenase | 3-hydroxypentadecanoyl-CoA + NAD+ -> 3-oxopentadecanoyl-CoA + H+ + NADH | mitochondria | 1.1.1.35, 1.1.1.211 | HADHA and HADH and HSD17B10 | -
Acetyl Coenzyme A C-Acyltransferase | 3-oxopentadecanoyl-CoA + CoA -> acetyl-CoA + tridecanoyl-CoA | mitochondria | 2.3.1.16, 1.1.1.211 | ACAA2 and HADHB and HADHA | -
Medium-Chain Acyl Coenzyme A Dehydrogenase | FAD + tridecanoyl-CoA -> (2E)-tridecenoyl-CoA + FADH2 | mitochondria | 1.3.8.7, 1.3.8.8, 1.3.8.9, 1.3.99.- | ACADM or ACADL or ACADVL or ACAD9 | -
Enoyl Coenzyme A Hydratase | (2E)-tridecenoyl-CoA + H2O -> 3-hydroxytridecanoyl-CoA | mitochondria | 4.2.1.17 | HADHA and ECHS1 and EHHADH | -
3-Hydroxyacyl Coenzyme A Dehydrogenase | 3-hydroxytridecanoyl-CoA + NAD+ -> 3-oxotridecanoyl-CoA + H+ + NADH | mitochondria | 1.1.1.35, 1.1.1.211 | HADHA and HADH and HSD17B10 | -
Acetyl Coenzyme A C-Acyltransferase | 3-oxotridecanoyl-CoA + CoA -> acetyl-CoA + undecanoyl-CoA | mitochondria | 2.3.1.16, 1.1.1.211 | ACAA2 and HADHB and HADHA | -
Medium-Chain Acyl Coenzyme A Dehydrogenase | FAD + undecanoyl-CoA -> (2E)-undecenoyl-CoA + FADH2 | mitochondria | 1.3.8.7, 1.3.99.- | ACADM or ACAD9 | -
Enoyl Coenzyme A Hydratase | (2E)-undecenoyl-CoA + H2O -> 3-hydroxyundecanoyl-CoA | mitochondria | 4.2.1.17 | HADHA and ECHS1 and EHHADH | -
3-Hydroxyacyl Coenzyme A Dehydrogenase | 3-hydroxyundecanoyl-CoA + NAD+ -> 3-oxoundecanoyl-CoA + H+ + NADH | mitochondria | 1.1.1.35, 1.1.1.211 | HADHA and HADH and HSD17B10 | -
Acetyl Coenzyme A C-Acyltransferase | 3-oxoundecanoyl-CoA + CoA -> acetyl-CoA + nonanoyl-CoA | mitochondria | 2.3.1.16, 1.1.1.211 | ACAA2 and HADHB and HADHA | -
Medium-Chain Acyl Coenzyme A Dehydrogenase | FAD + nonanoyl-CoA -> (2E)-nonenoyl-CoA + FADH2 | mitochondria | 1.3.8.7, 1.3.99.- | ACADM or ACAD9 | -
Enoyl Coenzyme A Hydratase | (2E)-nonenoyl-CoA + H2O -> 3-hydroxynonanoyl-CoA | mitochondria | 4.2.1.17 | HADHA and ECHS1 and EHHADH | -
3-Hydroxyacyl Coenzyme A Dehydrogenase | 3-hydroxynonanoyl-CoA + NAD+ -> 3-oxononanoyl-CoA + H+ + NADH | mitochondria | 1.1.1.35, 1.1.1.211 | HADHA and HADH and HSD17B10 | -
Acetyl Coenzyme A C-Acyltransferase | 3-oxononanoyl-CoA + CoA -> acetyl-CoA + heptanoyl-CoA | mitochondria | 2.3.1.16, 1.1.1.211 | ACAA2 and HADHB and HADHA | -
Medium-Chain Acyl Coenzyme A Dehydrogenase | FAD + heptanoyl-CoA -> (2E)-heptenoyl-CoA + FADH2 | mitochondria | 1.3.8.7, 1.3.99.- | ACADM or ACAD9 | -
Enoyl Coenzyme A Hydratase | (2E)-heptenoyl-CoA + H2O -> 3-hydroxyheptanoyl-CoA | mitochondria | 4.2.1.17 | HADHA and ECHS1 and EHHADH | -
3-Hydroxyacyl Coenzyme A Dehydrogenase | 3-hydroxyheptanoyl-CoA + NAD+ -> 3-oxoheptanoyl-CoA + H+ + NADH | mitochondria | 1.1.1.35, 1.1.1.211 | HADHA and HADH and HSD17B10 | -
Acetyl Coenzyme A C-Acyltransferase | 3-oxoheptanoyl-CoA + CoA -> acetyl-CoA + pentanoyl-CoA | mitochondria | 2.3.1.16, 1.1.1.211 | ACAA2 and HADHB and HADHA | -
2-Methyl-Branched-Chain-Enoyl Coenzyme A Reductase | FAD + pentanoyl-CoA -> (2E)-pentenoyl-CoA + FADH2 | mitochondria | 1.3.8.5 | ACADSB | -
Enoyl Coenzyme A Hydratase | (2E)-pentenoyl-CoA + H2O -> 3-hydroxypentanoyl-CoA | mitochondria | 4.2.1.17 | HADHA and ECHS1 and EHHADH | -
3-Hydroxyacyl Coenzyme A Dehydrogenase | 3-hydroxypentanoyl-CoA + NAD+ -> 3-oxopentanoyl-CoA + H+ + NADH | mitochondria | 1.1.1.35, 1.1.1.211 | HADHA and HADH and HSD17B10 | -
Acetyl Coenzyme A C-Acyltransferase | 3-oxopentanoyl-CoA + CoA -> acetyl-CoA + propanoyl-CoA | mitochondria | 2.3.1.16, 1.1.1.211 | ACAA2 and HADHB and HADHA | -
HMR 3396 | (10Z)-heptadecenoyl-CoA + 7 CoA + 6 FAD + 7 H2O + 7 NAD+ -> 7 acetyl-CoA + 6 FADH2 + 7 H+ + 7 NADH + propanoyl-CoA | mitochondria | - | - | -
HMR 3397 | 9-heptadecenoyl-CoA + 7 CoA + 6 FAD + 7 H2O + 7 NAD+ -> 7 acetyl-CoA + 6 FADH2 + 7 H+ + 7 NADH + propanoyl-CoA | mitochondria | - | - | -